Trehalose biosynthesis I

Organism: Nymphaea colorata
Source: Plant Reactome R-NCO-1119516; GO: trehalose biosynthetic process (GO:0005992)

Inferred computationally, by protein orthology, from the curated rice pathway; names of forms and residue numbers follow that pathway's proteins.

Parent pathway: Carbohydrate metabolism

Steps in order:

Step 1. alpha,alpha-trehalose-phosphate synthase (UDP-forming)
Inputs: G6P + UDP-Glc
Outputs: UDP + αα-T6P + H+
Location: cytosol
Catalyst: alpha,alpha-trehalose-phosphate synthase (UDP-forming), alpha,alpha-trehalose-phosphate synthase (UDP-forming) activity (EC 2.4.1.15)
Where:
  G6P = alpha-D-glucose 6-phosphate(2-)
  UDP-Glc = UDP-alpha-D-glucose(2-)
  αα-T6P = alpha,alpha-trehalose 6-phosphate
  alpha,alpha-trehalose-phosphate synthase (UDP-forming) = any of NC8G0217820, Homologues of trehalose-6-phosphate synthase (LOC_OS05G44210.1), NC3G0203720
  Homologues of trehalose-6-phosphate synthase (LOC_OS05G44210.1) = any of NC9G0111770, NC1G0181960
Followed by: step 2

Step 2. Trehalose-phosphatase
Inputs: αα-T6P + H2O
Outputs: alpha,alpha'-trehalose + Pi
Location: cytosol
Catalyst: Homologues of trehalose-phosphatase (LOC_Os10g40550), trehalose-phosphatase activity (EC 3.1.3.12)
Where:
  Homologues of trehalose-phosphatase (LOC_Os10g40550) = any of NC4G0023770, NC12G0189320

Genes (6): NC12G0189320, NC1G0181960, NC3G0203720, NC4G0023770, NC8G0217820, NC9G0111770